Sphingolipid metabolism - Rippkaea orientalis PCC 8801
KEGG pathway cyp00600
Organism: Rippkaea orientalis PCC 8801 (Prokaryotes > Bacteria > Cyanobacteriota > Rippkaea)
Genes are placed on KEGG's reference pathway by orthology. The organism may not use every step.
Class: Metabolism > Lipid metabolism

## Reactions
* Glucosylceramide => N-Acylsphingosine. Glucosylceramide + H2O <=> D-Glucose + N-Acylsphingosine (R01498, EC 3.2.1.45). Catalysed by non-lysosomal glucosylceramidase: PCC8801_2201.
* D-Glucosylsphingosine => Sphingosine. D-Glucosylsphingosine + H2O <=> D-Glucose + Sphingosine (R13178, EC 3.2.1.45). Catalysed by non-lysosomal glucosylceramidase: PCC8801_2201.
